MapMan bin: 11 > 4 > 2 > 2 > 1
Species: Solanum tuberosum
Database: MapMan bin assignment (Mercator4 v7, UniTato)
Identifier: 11.4.2.2.1
Parent bin: 11 > 4 > 2 > 2

Genes assigned to this bin (3):
- Soltu.DM.06G030010
- Soltu.DM.11G019230
- Soltu.DM.11G021180
